Toluene degradation - Nocardioides panacisoli
KEGG pathway npc00623
Organism: Nocardioides panacisoli (Prokaryotes > Bacteria > Actinomycetota > Nocardioides)
Derived from the reference map by orthology, which does not show that the pathway is active here.
Class: Metabolism > Xenobiotics biodegradation and metabolism

[Reactions]
- Benzyl alcohol => Benzaldehyde. Benzyl alcohol + NAD+ <=> Benzaldehyde + NADH + H+ (R01763, EC 1.1.1.90). Catalysed by aryl-alcohol dehydrogenase: KUV85_03135.
- 4-Methylcatechol => 3-Methyl-cis,cis-hexadienedioate. 4-Methylcatechol + Oxygen <=> 3-Methyl-cis,cis-hexadienedioate (R05299, EC 1.13.11.1). Catalysed by catechol 1,2-dioxygenase: catA (KUV85_12115).
- 3-Chloro-2-methyldienelactone => 3-Chloro-2-methylmaleylacetate. 3-Chloro-2-methyldienelactone + H2O <=> 3-Chloro-2-methylmaleylacetate (R09220, EC 3.1.1.45). Catalysed by carboxymethylenebutenolidase: KUV85_14860.
- 2-Chloro-5-methyl-cis-dienelactone => 2-Chloro-5-methylmaleylacetate. 2-Chloro-5-methyl-cis-dienelactone + H2O <=> 2-Chloro-5-methylmaleylacetate (R09222, EC 3.1.1.45). Catalysed by carboxymethylenebutenolidase: KUV85_14860.
